Organism: Rhizobium gallicum bv. gallicum R602sp. Proteins placed by automatic annotation (unreviewed entries).

Sub-pathway: 2,5-dioxopentanoate from D-glucarate
Step 2 of 2: 5-dehydro-4-deoxyglucarate dehydratase (EC 4.2.1.41). Genes: RGR602_PC01469 (A0A0B4XFK0)
  5-dehydro-4-deoxy-D-glucarate + H(+) = 2,5-dioxopentanoate + CO2 + H2O [RHEA:24608]

Pathway: D-glucarate degradation (carbohydrate acid metabolism) in Rhizobium gallicum bv. gallicum R602sp.
